Clusters of the STRING functional association network
Organism: Vigna angularis

Class I peroxisomal membrane protein import, and Protein import into peroxisome matrix: A0A0L9T928, A0A0L9TMS5, A0A0L9TMT6, A0A0L9TQ92, A0A0L9TQP6, A0A0L9TT59, A0A0L9U059, A0A0L9U338, A0A0L9U7H2, A0A0L9U7T7, A0A0L9U945, A0A0L9UAC7, A0A0L9UBS9, A0A0L9UD01, A0A0L9UF59, A0A0L9UJQ3, A0A0L9UK12, A0A0L9ULH8, A0A0L9US84, A0A0L9UTW4, A0A0L9V1D0, A0A0L9V254, A0A0L9V7Z6, A0A0L9VAH5, A0A0L9VF48, A0A0L9VKU1, A0A0L9VNZ6, A0A0L9VQL8, A0A0L9VR07
Class I peroxisomal membrane protein import: A0A0L9TQ92, A0A0L9TT59, A0A0L9U059, A0A0L9U338, A0A0L9U7H2, A0A0L9U7T7, A0A0L9U945, A0A0L9UF59, A0A0L9UJQ3, A0A0L9ULH8, A0A0L9US84, A0A0L9V1D0, A0A0L9V7Z6, A0A0L9VQL8, A0A0L9VR07
Integral component of peroxisomal membrane, and Tetrachlorohydroquinone dehalogenase: A0A0L9TQ92, A0A0L9TT59, A0A0L9U338, A0A0L9U7H2, A0A0L9UF59, A0A0L9UJQ3, A0A0L9ULH8, A0A0L9US84, A0A0L9V7Z6, A0A0L9VR07
Protein import into peroxisome membrane, and Integral component of peroxisomal membrane: A0A0L9TQ92, A0A0L9U7H2, A0A0L9ULH8, A0A0L9V7Z6, A0A0L9VR07
Protein import into peroxisome matrix: A0A0L9TMS5, A0A0L9TMT6, A0A0L9TQP6, A0A0L9UAC7, A0A0L9UBS9, A0A0L9UK12, A0A0L9UTW4, A0A0L9V254, A0A0L9VAH5, A0A0L9VF48, A0A0L9VKU1, A0A0L9VNZ6
Peroxisomal importomer complex, and Peroxisome biogenesis factor 2/10: A0A0L9TQP6, A0A0L9UBS9, A0A0L9UK12, A0A0L9V254, A0A0L9VKU1
Structural constituent of chromatin, and Set1C/COMPASS complex: A0A0L9T3F6, A0A0L9T3S2, A0A0L9T4H6, A0A0L9T6E7, A0A0L9T6G0, A0A0L9T8J1, A0A0L9T8L2, A0A0L9TDX6, A0A0L9THA2, A0A0L9THM4, A0A0L9TJ18, A0A0L9TMA9, A0A0L9TNK5, A0A0L9TNN6, A0A0L9TQ71, A0A0L9TQD9, A0A0L9TTA3, A0A0L9TTL8, A0A0L9TTR7, A0A0L9TZ44, A0A0L9U0P6, A0A0L9U0U3, A0A0L9U1L0, A0A0L9U1U7, A0A0L9UAA7, A0A0L9UAB0, A0A0L9UAW1, A0A0L9UE06, A0A0L9UF76, A0A0L9UFP6, A0A0L9UIA9, A0A0L9UJT9, A0A0L9UJW3, A0A0L9UK26, A0A0L9ULS4, A0A0L9UM63, A0A0L9UMZ5, A0A0L9UND9, A0A0L9UNQ4, A0A0L9UNW1, A0A0L9UP04, A0A0L9UR15, A0A0L9UR68, A0A0L9URS9, A0A0L9UZD5, A0A0L9V0K1, A0A0L9V2F4, A0A0L9V2J6, A0A0L9V2S5, A0A0L9V403, A0A0L9V6L0, A0A0L9V6P6, A0A0L9V7T2, A0A0L9V7X0, A0A0L9VCQ6, A0A0L9VL21, A0A0L9VLM7, A0A0L9VUD1
Mixed, incl. Structural constituent of chromatin, and Cysteine-rich motif following a subset of SET domains: A0A0L9T3F6, A0A0L9T3S2, A0A0L9T4H6, A0A0L9T6E7, A0A0L9T6G0, A0A0L9T8J1, A0A0L9T8L2, A0A0L9TDX6, A0A0L9THA2, A0A0L9THM4, A0A0L9TJ18, A0A0L9TMA9, A0A0L9TNK5, A0A0L9TNN6, A0A0L9TQ71, A0A0L9TQD9, A0A0L9TTA3, A0A0L9TTL8, A0A0L9TTR7, A0A0L9TZ44, A0A0L9U0P6, A0A0L9U0U3, A0A0L9U1L0, A0A0L9U1U7, A0A0L9UAA7, A0A0L9UAB0, A0A0L9UAW1, A0A0L9UFP6, A0A0L9UIA9, A0A0L9UJW3, A0A0L9UK26, A0A0L9ULS4, A0A0L9UM63, A0A0L9UMZ5, A0A0L9UND9, A0A0L9UNQ4, A0A0L9UNW1, A0A0L9UP04, A0A0L9UR15, A0A0L9UR68, A0A0L9URS9, A0A0L9UZD5, A0A0L9V0K1, A0A0L9V2F4, A0A0L9V2J6, A0A0L9V2S5, A0A0L9V403, A0A0L9V6L0, A0A0L9V7T2, A0A0L9V7X0, A0A0L9VCQ6, A0A0L9VL21, A0A0L9VLM7
Structural constituent of chromatin, and Methylated histone binding: A0A0L9T3F6, A0A0L9T3S2, A0A0L9T6E7, A0A0L9T6G0, A0A0L9T8J1, A0A0L9T8L2, A0A0L9TDX6, A0A0L9THA2, A0A0L9THM4, A0A0L9TJ18, A0A0L9TMA9, A0A0L9TNN6, A0A0L9TQ71, A0A0L9TQD9, A0A0L9TTA3, A0A0L9TTL8, A0A0L9TTR7, A0A0L9TZ44, A0A0L9U0U3, A0A0L9U1L0, A0A0L9U1U7, A0A0L9UAB0, A0A0L9UAW1, A0A0L9UFP6, A0A0L9UIA9, A0A0L9UJW3, A0A0L9UK26, A0A0L9ULS4, A0A0L9UM63, A0A0L9UMZ5, A0A0L9UND9, A0A0L9UNQ4, A0A0L9UNW1, A0A0L9UP04, A0A0L9UR68, A0A0L9URS9, A0A0L9UZD5, A0A0L9V0K1, A0A0L9V2F4, A0A0L9V2J6, A0A0L9V2S5, A0A0L9V403, A0A0L9V6L0, A0A0L9V7T2, A0A0L9V7X0, A0A0L9VCQ6, A0A0L9VL21, A0A0L9VLM7
Histone H2A/H2B/H3, and Associated with SET domains: A0A0L9T3F6, A0A0L9T3S2, A0A0L9T6E7, A0A0L9T6G0, A0A0L9T8L2, A0A0L9TDX6, A0A0L9THA2, A0A0L9TJ18, A0A0L9TQ71, A0A0L9TQD9, A0A0L9TTR7, A0A0L9TZ44, A0A0L9U0U3, A0A0L9UAB0, A0A0L9UFP6, A0A0L9UJW3, A0A0L9ULS4, A0A0L9UND9, A0A0L9UNW1, A0A0L9UP04, A0A0L9UR68, A0A0L9V2F4, A0A0L9V6L0, A0A0L9V7X0, A0A0L9VCQ6, A0A0L9VL21, A0A0L9VLM7
Histone H2A/H2B/H3, and Plus-3 domain: A0A0L9T3F6, A0A0L9T3S2, A0A0L9T8L2, A0A0L9TDX6, A0A0L9TJ18, A0A0L9TQ71, A0A0L9TTR7, A0A0L9TZ44, A0A0L9U0U3, A0A0L9UAB0, A0A0L9UJW3, A0A0L9ULS4, A0A0L9UND9, A0A0L9UR68, A0A0L9V2F4, A0A0L9V6L0, A0A0L9VCQ6, A0A0L9VL21, A0A0L9VLM7
Histone H2A/H2B/H3, and Plus-3 domain: A0A0L9T3S2, A0A0L9T8L2, A0A0L9TDX6, A0A0L9TJ18, A0A0L9TTR7, A0A0L9UAB0, A0A0L9UJW3, A0A0L9ULS4, A0A0L9UR68, A0A0L9V6L0, A0A0L9VCQ6, A0A0L9VL21, A0A0L9VLM7
Mixed, incl. Histone H3, and Histone H4: A0A0L9T3S2, A0A0L9T8L2, A0A0L9TTR7, A0A0L9UAB0, A0A0L9UR68, A0A0L9V6L0, A0A0L9VCQ6, A0A0L9VLM7
Mixed, incl. Methylated histone binding, and COMM domain-containing protein 9: A0A0L9T8J1, A0A0L9TMA9, A0A0L9TNN6, A0A0L9TTA3, A0A0L9TTL8, A0A0L9U1L0, A0A0L9UAW1, A0A0L9UIA9, A0A0L9UK26, A0A0L9UM63, A0A0L9URS9, A0A0L9UZD5, A0A0L9V0K1, A0A0L9V2J6, A0A0L9V403, A0A0L9V7T2
Mixed, incl. Retinoblastoma-binding protein 5/Swd1, and MORF/ORRM1/DAG-like: A0A0L9TMA9, A0A0L9TNN6, A0A0L9TTA3, A0A0L9U1L0, A0A0L9UM63, A0A0L9URS9, A0A0L9UZD5, A0A0L9V0K1, A0A0L9V403, A0A0L9V7T2
Retinoblastoma-binding protein 5/Swd1, and Domain in SPla and the RYanodine Receptor.: A0A0L9TMA9, A0A0L9URS9, A0A0L9UZD5, A0A0L9V403, A0A0L9V7T2
Mixed, incl. DNA replication-dependent chromatin assembly, and Histone-binding protein RBBP4, N-terminal: A0A0L9T389, A0A0L9TF02, A0A0L9TJJ7, A0A0L9U3I5, A0A0L9UAD1, A0A0L9UCT5, A0A0L9UI57, A0A0L9UII2, A0A0L9UNF1, A0A0L9UQU9, A0A0L9UVE6, A0A0L9UWS3
CAF-1 complex, and Chromo shadow domain: A0A0L9T389, A0A0L9TJJ7, A0A0L9U3I5, A0A0L9UCT5, A0A0L9UII2
Transcriptional Regulation by E2F6, and Histone-lysine N-methyltransferase EZH1/2-like: A0A0L9T3H2, A0A0L9T7L7, A0A0L9TAT1, A0A0L9THE8, A0A0L9TKA3, A0A0L9TKL6, A0A0L9TKR3, A0A0L9TQR3, A0A0L9TUS5, A0A0L9TV15, A0A0L9TV94, A0A0L9TVX8, A0A0L9TWX6, A0A0L9TXQ2, A0A0L9TYB8, A0A0L9TYY7, A0A0L9U1R2, A0A0L9U520, A0A0L9U9M3, A0A0L9UM61, A0A0L9UMG2, A0A0L9UNU7, A0A0L9UQ56, A0A0L9UQC2, A0A0L9UQM4, A0A0L9URH3, A0A0L9V5C0, A0A0L9V7P0, A0A0L9VBK1, A0A0L9VJ64
Regulation of PTEN gene transcription, and Histone-lysine N-methyltransferase EZH1/2-like: A0A0L9T3H2, A0A0L9T7L7, A0A0L9TAT1, A0A0L9THE8, A0A0L9TQR3, A0A0L9TUS5, A0A0L9TV15, A0A0L9TV94, A0A0L9TVX8, A0A0L9TXQ2, A0A0L9TYB8, A0A0L9TYY7, A0A0L9U9M3, A0A0L9UM61, A0A0L9UMG2, A0A0L9UNU7, A0A0L9UQ56, A0A0L9UQC2, A0A0L9UQM4, A0A0L9URH3, A0A0L9V5C0, A0A0L9V7P0, A0A0L9VBK1
Regulation of PTEN gene transcription, and Histone-lysine N-methyltransferase EZH1/2-like: A0A0L9T7L7, A0A0L9TAT1, A0A0L9THE8, A0A0L9TQR3, A0A0L9TUS5, A0A0L9TV15, A0A0L9TV94, A0A0L9TXQ2, A0A0L9TYY7, A0A0L9U9M3, A0A0L9UM61, A0A0L9UNU7, A0A0L9UQ56, A0A0L9UQC2, A0A0L9UQM4, A0A0L9URH3, A0A0L9V7P0, A0A0L9VBK1
Regulation of PTEN gene transcription, and Histone H3-K27 trimethylation: A0A0L9TAT1, A0A0L9THE8, A0A0L9TQR3, A0A0L9TUS5, A0A0L9TV94, A0A0L9TXQ2, A0A0L9TYY7, A0A0L9UNU7, A0A0L9UQC2, A0A0L9URH3, A0A0L9V7P0
Mixed, incl. Histone-lysine N-methyltransferase EZH1/2-like, and Histone-binding protein RBBP4, N-terminal: A0A0L9TAT1, A0A0L9TQR3, A0A0L9TYY7, A0A0L9URH3, A0A0L9V7P0
Putative E3 ubiquitin-protein ligase RING1a/b, and E3 ubiquitin protein ligase DRIP1-like: A0A0L9TKA3, A0A0L9TKL6, A0A0L9TKR3, A0A0L9U1R2, A0A0L9VJ64
Mixed, incl. NAP-like superfamily, and Occurring C-terminal to leucine-rich repeats: A0A0L9TF93, A0A0L9TFB9, A0A0L9TPB6, A0A0L9TRV9, A0A0L9TX37, A0A0L9TXG7, A0A0L9UBJ7, A0A0L9UFW0, A0A0L9UPC9, A0A0L9UTK1, A0A0L9UTY9, A0A0L9VND4
Mixed, incl. NAP-like superfamily, and Linker histone H1/H5: A0A0L9TF93, A0A0L9TX37, A0A0L9UBJ7, A0A0L9UPC9, A0A0L9UTK1, A0A0L9UTY9
Mixed, incl. Histone-lysine N-methyltransferase ASHR2-like, and Histone-lysine N-methyltransferase, SET2, plant: A0A0L9T7L0, A0A0L9TP24, A0A0L9TU48, A0A0L9VIX6, A0A0L9VL72
Mixed, incl. Histone deacetylation, and Histone acetyltransferase Rtt109/CBP: A0A0L9T383, A0A0L9T7B9, A0A0L9T7S1, A0A0L9T7V8, A0A0L9T8C4, A0A0L9T8E9, A0A0L9T9A8, A0A0L9TBH0, A0A0L9TC91, A0A0L9TDI8, A0A0L9TEZ6, A0A0L9TFS6, A0A0L9TK99, A0A0L9TPH5, A0A0L9TQL1, A0A0L9TRR5, A0A0L9TSG6, A0A0L9TSX9, A0A0L9TYT7, A0A0L9TZ17, A0A0L9TZ79, A0A0L9U067, A0A0L9U0C8, A0A0L9U2D0, A0A0L9U2N9, A0A0L9U7N5, A0A0L9U9M2, A0A0L9UA99, A0A0L9UCQ1, A0A0L9UH92, A0A0L9UI73, A0A0L9UIW5, A0A0L9UN99, A0A0L9UP66, A0A0L9UPV9, A0A0L9UQM5, A0A0L9UT52, A0A0L9UU51, A0A0L9UVU8, A0A0L9V1P4, A0A0L9V2D3, A0A0L9V6H6, A0A0L9V8L5, A0A0L9V9B4, A0A0L9V9J1, A0A0L9VGC7, A0A0L9VKG0, A0A0L9VNW9, A0A0L9VPQ0, A0A0L9VQN4
Histone deacetylation, and Pathogenesis-related homeodomain protein, PHD finger: A0A0L9T383, A0A0L9T7S1, A0A0L9T8E9, A0A0L9TC91, A0A0L9TDI8, A0A0L9TEZ6, A0A0L9TFS6, A0A0L9TK99, A0A0L9TPH5, A0A0L9TQL1, A0A0L9TRR5, A0A0L9TSG6, A0A0L9TZ17, A0A0L9TZ79, A0A0L9U0C8, A0A0L9U2D0, A0A0L9U2N9, A0A0L9UA99, A0A0L9UCQ1, A0A0L9UI73, A0A0L9UN99, A0A0L9UPV9, A0A0L9UQM5, A0A0L9V1P4, A0A0L9V2D3, A0A0L9V6H6, A0A0L9V8L5, A0A0L9V9B4, A0A0L9VGC7, A0A0L9VNW9, A0A0L9VPQ0
Histone deacetylation, and Pathogenesis-related homeodomain protein, PHD finger: A0A0L9T7S1, A0A0L9T8E9, A0A0L9TC91, A0A0L9TDI8, A0A0L9TEZ6, A0A0L9TFS6, A0A0L9TK99, A0A0L9TPH5, A0A0L9TQL1, A0A0L9TRR5, A0A0L9TSG6, A0A0L9TZ17, A0A0L9TZ79, A0A0L9U0C8, A0A0L9U2D0, A0A0L9UCQ1, A0A0L9UI73, A0A0L9UN99, A0A0L9UPV9, A0A0L9UQM5, A0A0L9V1P4, A0A0L9V2D3, A0A0L9V6H6, A0A0L9V8L5, A0A0L9V9B4, A0A0L9VNW9
Histone deacetylation, and HMGB9-like, ARID/BRIGHT DNA binding domain: A0A0L9T7S1, A0A0L9TC91, A0A0L9TDI8, A0A0L9TEZ6, A0A0L9TK99, A0A0L9TQL1, A0A0L9TRR5, A0A0L9TSG6, A0A0L9TZ17, A0A0L9TZ79, A0A0L9U0C8, A0A0L9U2D0, A0A0L9UCQ1, A0A0L9UI73, A0A0L9UN99, A0A0L9UQM5, A0A0L9V1P4, A0A0L9V6H6, A0A0L9V8L5, A0A0L9V9B4, A0A0L9VNW9
Histone deacetylase domain, and Paired amphipathic helix: A0A0L9T7S1, A0A0L9TDI8, A0A0L9TK99, A0A0L9TQL1, A0A0L9TSG6, A0A0L9TZ79, A0A0L9U0C8, A0A0L9U2D0, A0A0L9V1P4, A0A0L9V6H6, A0A0L9VNW9
Histone deacetylase domain, and Sin3, C-terminal: A0A0L9TQL1, A0A0L9TSG6, A0A0L9U2D0, A0A0L9V1P4, A0A0L9VNW9
Histone deacetylation: A0A0L9TC91, A0A0L9TEZ6, A0A0L9TRR5, A0A0L9TZ17, A0A0L9UCQ1, A0A0L9UI73, A0A0L9UN99, A0A0L9UQM5, A0A0L9V8L5, A0A0L9V9B4
Histone deacetylation: A0A0L9TC91, A0A0L9TRR5, A0A0L9TZ17, A0A0L9UCQ1, A0A0L9V9B4
Mixed, incl. Ribosomal protein L30, N-terminal, and Ribosomal protein L3, archaeal/eukaryotic type: A0A0L9U0C2, A0A0L9U9T1, A0A0L9UFY6, A0A0L9UX38, A0A0L9VKR6
Histone deacetylase domain, and Sin3, C-terminal: A0A0L9TEZ6, A0A0L9UI73, A0A0L9UN99, A0A0L9UQM5, A0A0L9V8L5
Mixed, incl. Histone acetyltransferase Rtt109/CBP, and Histone arginine methylation: A0A0L9T7B9, A0A0L9T9A8, A0A0L9TBH0, A0A0L9TSX9, A0A0L9U067, A0A0L9U7N5, A0A0L9U9M2, A0A0L9UP66, A0A0L9UT52, A0A0L9UU51, A0A0L9UVU8, A0A0L9VQN4
ATP-dependent chromatin remodeler activity, and DNA Damage Recognition in GG-NER: A0A0L9T9W9, A0A0L9TH42, A0A0L9THU5, A0A0L9TLQ8, A0A0L9TMU5, A0A0L9TNH4, A0A0L9TS35, A0A0L9TSI5, A0A0L9TUX9, A0A0L9TVX2, A0A0L9TXA4, A0A0L9TY19, A0A0L9U105, A0A0L9U280, A0A0L9U5S1, A0A0L9U655, A0A0L9U6K0, A0A0L9U7G8, A0A0L9U7S5, A0A0L9U907, A0A0L9UCR7, A0A0L9UIZ3, A0A0L9UJL1, A0A0L9UJN1, A0A0L9UK72, A0A0L9UNT5, A0A0L9URM7, A0A0L9UWU4, A0A0L9UZ80, A0A0L9UZR8, A0A0L9V126, A0A0L9V9F7, A0A0L9VBN3, A0A0L9VBT9, A0A0L9VD09, A0A0L9VFI5, A0A0L9VKL4, A0A0L9VKM2, A0A0L9VTF1, A0A0L9VTK0, A0A0L9VUK1
Mixed, incl. DNA Damage Recognition in GG-NER, and High mobility group protein HMGB, plant: A0A0L9T9W9, A0A0L9TH42, A0A0L9TLQ8, A0A0L9TMU5, A0A0L9TNH4, A0A0L9TUX9, A0A0L9TXA4, A0A0L9TY19, A0A0L9U105, A0A0L9U7G8, A0A0L9U7S5, A0A0L9U907, A0A0L9UCR7, A0A0L9UIZ3, A0A0L9UJL1, A0A0L9UJN1, A0A0L9UK72, A0A0L9UNT5, A0A0L9URM7, A0A0L9UWU4, A0A0L9V9F7, A0A0L9VBN3, A0A0L9VBT9, A0A0L9VD09, A0A0L9VTF1, A0A0L9VUK1
